Organism: Paracoccus tibetensis. Proteins placed by automatic annotation (unreviewed entries).

Other members. Genes: SAMN05660710_02897 (A0A1G5IZD4)

Pathway: purine nucleoside salvage (purine metabolism) in Paracoccus tibetensis.
